Peptidoglycan biosynthesis - Rubrivivax benzoatilyticus
KEGG pathway rbn00550
Organism: Rubrivivax benzoatilyticus (Prokaryotes > Bacteria > Betaproteobacteria > Rubrivivax)
The steps and any description are KEGG's general ones. This genome's genes are matched to them by orthology.
Class: Metabolism > Glycan biosynthesis and metabolism

Peptidoglycan is a macromolecule made of long aminosugar strands cross-linked by short peptides. It forms the cell wall in bacteria surrounding the cytoplasmic membrane. The glycan strands are typically comprised of repeating N-acetylglucosamine (GlcNAc) and N-acetylmuramic acid (MurNAc) disaccharides. Each MurNAc is linked to a peptide of three to five amino acid residues. Disaccharide subunits are first assembled on the cytoplasmic side of the bacterial membrane on a polyisoprenoid anchor (lipid I and II). Polymerization of disaccharide subunits by transglycosylases and cross-linking of glycan strands by transpeptidases occur on the other side of the membrane. Bacterial cell wall biosynthesis inhibitors form a major class of antibiotics.

## Reactions
- UDP-N-acetyl-alpha-D-glucosamine => UDP-N-acetyl-3-(1-carboxyvinyl)-D-glucosamine. Phosphoenolpyruvate + UDP-N-acetyl-alpha-D-glucosamine <=> UDP-N-acetyl-3-(1-carboxyvinyl)-D-glucosamine + Orthophosphate (R00660, EC 2.5.1.7). Catalysed by UDP-N-acetylglucosamine 1-carboxyvinyltransferase: RBXJA2T_15458.
- UDP-N-acetyl-3-(1-carboxyvinyl)-D-glucosamine => UDP-N-acetylmuramate. UDP-N-acetylmuramate + NAD+ <=> UDP-N-acetyl-3-(1-carboxyvinyl)-D-glucosamine + NADH + H+ (R03191, EC 1.3.1.98). Catalysed by UDP-N-acetylmuramate dehydrogenase: RBXJA2T_16722.
- UDP-N-acetylmuramate => UDP-N-acetylmuramoyl-L-alanine. ATP + UDP-N-acetylmuramate + L-Alanine <=> ADP + Orthophosphate + UDP-N-acetylmuramoyl-L-alanine (R03193, EC 6.3.2.8). Catalysed by UDP-N-acetylmuramate--alanine ligase: murC (RBXJA2T_14266).
- UDP-N-acetylmuramoyl-L-alanine => UDP-N-acetylmuramoyl-L-alanyl-D-glutamate. ATP + UDP-N-acetylmuramoyl-L-alanine + D-Glutamate <=> ADP + Orthophosphate + UDP-N-acetylmuramoyl-L-alanyl-D-glutamate (R02783, EC 6.3.2.9). Catalysed by UDP-N-acetylmuramoylalanine--D-glutamate ligase: RBXJA2T_14281.
- UDP-N-acetylmuramoyl-L-alanyl-gamma-D-glutamyl-L-lysine + D-Alanyl-D-alanine => UDPMurNAc(oyl-L-Ala-D-gamma-Glu-L-Lys-D-Ala-D-Ala). ATP + UDP-N-acetylmuramoyl-L-alanyl-gamma-D-glutamyl-L-lysine + D-Alanyl-D-alanine <=> ADP + Orthophosphate + UDPMurNAc(oyl-L-Ala-D-gamma-Glu-L-Lys-D-Ala-D-Ala) (R04573, EC 6.3.2.10). Catalysed by UDP-N-acetylmuramoyl-tripeptide--D-alanyl-D-alanine ligase: RBXJA2T_14291.
- UDPMurNAc(oyl-L-Ala-D-gamma-Glu-L-Lys-D-Ala-D-Ala) + di-trans,poly-cis-Undecaprenyl phosphate => MurAc(oyl-L-Ala-D-gamma-Glu-L-Lys-D-Ala-D-Ala)-diphospho-undecaprenol. UDPMurNAc(oyl-L-Ala-D-gamma-Glu-L-Lys-D-Ala-D-Ala) + di-trans,poly-cis-Undecaprenyl phosphate <=> UMP + MurAc(oyl-L-Ala-D-gamma-Glu-L-Lys-D-Ala-D-Ala)-diphospho-undecaprenol (R05629, EC 2.7.8.13). Catalysed by phospho-N-acetylmuramoyl-pentapeptide-transferase: mraY (RBXJA2T_14286).
- MurAc(oyl-L-Ala-D-gamma-Glu-L-Lys-D-Ala-D-Ala)-diphospho-undecaprenol => Undecaprenyl-diphospho-N-acetylmuramoyl-(N-acetylglucosamine)-L-alanyl-gamma-D-glutamyl-L-lysyl-D-alanyl-D-alanine. MurAc(oyl-L-Ala-D-gamma-Glu-L-Lys-D-Ala-D-Ala)-diphospho-undecaprenol + UDP-N-acetyl-alpha-D-glucosamine <=> Undecaprenyl-diphospho-N-acetylmuramoyl-(N-acetylglucosamine)-L-alanyl-gamma-D-glutamyl-L-lysyl-D-alanyl-D-alanine + UDP (R05662, EC 2.4.1.227). Catalysed by UDP-N-acetylglucosamine--N-acetylmuramyl-(pentapeptide) pyrophosphoryl-undecaprenol N-acetylglucosamine transferase: murG (RBXJA2T_14271).
- UDP-N-acetylmuramoyl-L-alanyl-D-glutamate => UDP-N-acetylmuramoyl-L-alanyl-gamma-D-glutamyl-meso-2,6-diaminopimelate. ATP + UDP-N-acetylmuramoyl-L-alanyl-D-glutamate + meso-2,6-Diaminoheptanedioate <=> ADP + Orthophosphate + UDP-N-acetylmuramoyl-L-alanyl-gamma-D-glutamyl-meso-2,6-diaminopimelate (R02788, EC 6.3.2.13). Catalysed by UDP-N-acetylmuramoyl-L-alanyl-D-glutamate--2,6-diaminopimelate ligase: murE (RBXJA2T_14296).
- UDP-N-acetylmuramoyl-L-alanyl-gamma-D-glutamyl-meso-2,6-diaminopimelate + D-Alanyl-D-alanine => UDP-N-acetylmuramoyl-L-alanyl-D-glutamyl-6-carboxy-L-lysyl-D-alanyl-D-alanine. ATP + UDP-N-acetylmuramoyl-L-alanyl-gamma-D-glutamyl-meso-2,6-diaminopimelate + D-Alanyl-D-alanine <=> ADP + Orthophosphate + UDP-N-acetylmuramoyl-L-alanyl-D-glutamyl-6-carboxy-L-lysyl-D-alanyl-D-alanine (R04617, EC 6.3.2.10). Catalysed by UDP-N-acetylmuramoyl-tripeptide--D-alanyl-D-alanine ligase: RBXJA2T_14291.
- UDP-N-acetylmuramoyl-L-alanyl-D-glutamyl-6-carboxy-L-lysyl-D-alanyl-D-alanine + di-trans,poly-cis-Undecaprenyl phosphate => Undecaprenyl-diphospho-N-acetylmuramoyl-L-alanyl-D-glutamyl-meso-2,6-diaminopimeloyl-D-alanyl-D-alanine. UDP-N-acetylmuramoyl-L-alanyl-D-glutamyl-6-carboxy-L-lysyl-D-alanyl-D-alanine + di-trans,poly-cis-Undecaprenyl phosphate <=> UMP + Undecaprenyl-diphospho-N-acetylmuramoyl-L-alanyl-D-glutamyl-meso-2,6-diaminopimeloyl-D-alanyl-D-alanine (R05630, EC 2.7.8.13). Catalysed by phospho-N-acetylmuramoyl-pentapeptide-transferase: mraY.
- Undecaprenyl-diphospho-N-acetylmuramoyl-L-alanyl-D-glutamyl-meso-2,6-diaminopimeloyl-D-alanyl-D-alanine => Undecaprenyl-diphospho-N-acetylmuramoyl-(N-acetylglucosamine)-L-alanyl-D-glutamyl-meso-2,6-diaminopimeloyl-D-alanyl-D-alanine. Undecaprenyl-diphospho-N-acetylmuramoyl-L-alanyl-D-glutamyl-meso-2,6-diaminopimeloyl-D-alanyl-D-alanine + UDP-N-acetyl-alpha-D-glucosamine <=> Undecaprenyl-diphospho-N-acetylmuramoyl-(N-acetylglucosamine)-L-alanyl-D-glutamyl-meso-2,6-diaminopimeloyl-D-alanyl-D-alanine + UDP (R05032, EC 2.4.1.227). Catalysed by UDP-N-acetylglucosamine--N-acetylmuramyl-(pentapeptide) pyrophosphoryl-undecaprenol N-acetylglucosamine transferase: murG.
- UDP-N-acetyl-3-(1-carboxyvinyl)-D-glucosamine => UDP-N-acetylmuramate. UDP-N-acetylmuramate + NADP+ <=> UDP-N-acetyl-3-(1-carboxyvinyl)-D-glucosamine + NADPH + H+ (R03192, EC 1.3.1.98). Catalysed by UDP-N-acetylmuramate dehydrogenase: RBXJA2T_16722.
- D-Alanine <=> D-Alanyl-D-alanine. ATP + 2 D-Alanine <=> ADP + Orthophosphate + D-Alanyl-D-alanine (R01150, EC 6.3.2.4). Catalysed by D-alanine-D-alanine ligase: ddl (RBXJA2T_14261).
- trans,trans-Farnesyl diphosphate => di-trans,poly-cis-Undecaprenyl diphosphate. trans,trans-Farnesyl diphosphate + 8 Isopentenyl diphosphate <=> di-trans,poly-cis-Undecaprenyl diphosphate + 8 Diphosphate (R06447, EC 2.5.1.31). Catalysed by undecaprenyl diphosphate synthase: RBXJA2T_18021.
- di-trans,poly-cis-Undecaprenyl diphosphate => di-trans,poly-cis-Undecaprenyl phosphate. di-trans,poly-cis-Undecaprenyl diphosphate + H2O <=> di-trans,poly-cis-Undecaprenyl phosphate + Orthophosphate (R05627, EC 3.6.1.27). Catalysed by undecaprenyl-diphosphatase: RBXJA2T_18348.

## Other genes on the map
- RBXJA2T_12172: monofunctional biosynthetic peptidoglycan transglycosylase [K03814; EC 2.4.99.28]
- RBXJA2T_01090: 1A family penicillin-binding protein [K05366; EC 2.4.99.28, 3.4.16.4]
- RBXJA2T_09944: 1A family penicillin-binding protein [K05366; EC 2.4.99.28, 3.4.16.4]
- RBXJA2T_14276: cell division protein FtsW [K03588; EC 2.4.99.28]
- RBXJA2T_13549: rod shape-determining protein RodA [K05837; EC 2.4.99.28]
- RBXJA2T_07703: penicillin-binding protein 2 [K05515; EC 3.4.16.4]
- RBXJA2T_14301: peptidoglycan glycosyltransferase [K03587; EC 3.4.16.4]
- RBXJA2T_16247: serine-type D-Ala-D-Ala carboxypeptidase [K07258; EC 3.4.16.4]
- RBXJA2T_06320: D-alanyl-D-alanine carboxypeptidase/D-alanyl-D-alanine-endopeptidase [K07259; EC 3.4.16.4, 3.4.21.-]

## Compounds on the reference map, across all species
UDP-N-acetyl-alpha-D-glucosamine; D-Alanine; trans,trans-Farnesyl diphosphate; UDP-N-acetylmuramoyl-L-alanyl-D-glutamate; D-Alanyl-D-alanine; UDP-N-acetylmuramate; UDP-N-acetylmuramoyl-L-alanine; di-trans,poly-cis-Undecaprenyl diphosphate; UDP-N-acetyl-3-(1-carboxyvinyl)-D-glucosamine; UDPMurNAc(oyl-L-Ala-D-gamma-Glu-L-Lys-D-Ala-D-Ala); MurAc(oyl-L-Ala-D-gamma-Glu-L-Lys-D-Ala-D-Ala)-diphospho-undecaprenol; UDP-N-acetylmuramoyl-L-alanyl-gamma-D-glutamyl-meso-2,6-diaminopimelate; UDP-N-acetylmuramoyl-L-alanyl-D-glutamyl-6-carboxy-L-lysyl-D-alanyl-D-alanine; UDP-N-acetylmuramoyl-L-alanyl-gamma-D-glutamyl-L-lysine; Undecaprenyl-diphospho-N-acetylmuramoyl-(N-acetylglucosamine)-L-alanyl-gamma-D-glutamyl-L-lysyl-D-alanyl-D-alanine; Undecaprenyl-diphospho-N-acetylmuramoyl-(N-acetylglucosamine)-L-alanyl-D-isoglutaminyl-L-lysyl-D-alanyl-D-alanine; Undecaprenyl-diphospho-N-acetylmuramoyl-(N-acetylglucosamine)-L-alanyl-D-isoglutaminyl-L-lysyl-(glycyl)5-D-alanyl-D-alanine; Crosslinked peptidoglycan; Undecaprenyl-diphospho-N-acetylmuramoyl-L-alanyl-D-glutamyl-meso-2,6-diaminopimeloyl-D-alanyl-D-alanine; Undecaprenyl-diphospho-N-acetylmuramoyl-(N-acetylglucosamine)-L-alanyl-D-glutamyl-meso-2,6-diaminopimeloyl-D-alanyl-D-alanine; Undecaprenyl-diphospho-N-acetylmuramoyl-(N-acetylglucosamine)-L-alanyl-D-isoglutaminyl-L-lysyl-(glycyl)-D-alanyl-D-alanine; Undecaprenyl-diphospho-N-acetylmuramoyl-(N-acetylglucosamine)-L-alanyl-D-isoglutaminyl-L-lysyl-(glycyl)3-D-alanyl-D-alanine; Undecaprenyl-diphospho-N-acetylmuramoyl-(N-acetylglucosamine)-L-alanyl-gamma-D-glutamyl-L-lysyl-(L-alanyl-L-alanyl)-D-alanyl-D-alanine; Undecaprenyl-diphospho-N-acetylmuramoyl-(N-acetylglucosamine)-L-alanyl-gamma-D-glutamyl-L-lysyl-(L-alanyl)-D-alanyl-D-alanine; di-trans,poly-cis-Undecaprenyl phosphate; di-trans,poly-cis-Undecaprenol; UDP-N-acetyl-alpha-D-muramoyl-L-alanyl-L-glutamate

## Related pathways
- D-Amino acid metabolism; Amino sugar and nucleotide sugar metabolism; Terpenoid backbone biosynthesis
